A KEGG organism pathway
Organism: Rhodococcus antarcticus (Prokaryotes > Bacteria > Actinomycetota > Rhodococcus)
The steps and any description are KEGG's general ones. This genome's genes are matched to them by orthology.

Reaction sequence 1:
1. Phosphatidate => CDP-diacylglycerol. CTP + Phosphatidate <=> Diphosphate + CDP-diacylglycerol (R01799, EC 2.7.7.41). Catalysed by phosphatidate cytidylyltransferase: RHODO2019_04600.
2. CDP-diacylglycerol => Phosphatidylserine. CDP-diacylglycerol + L-Serine <=> CMP + Phosphatidylserine (R01800, EC 2.7.8.8). Catalysed by CDP-diacylglycerol---serine O-phosphatidyltransferase: pssA (RHODO2019_14520).
3. Phosphatidylserine => Phosphatidylethanolamine. Phosphatidylserine <=> Phosphatidylethanolamine + CO2 (R02055, EC 4.1.1.65). Catalysed by phosphatidylserine decarboxylase: RHODO2019_03015, RHODO2019_14515.

Further reactions:
* sn-Glycero-3-phosphocholine => sn-Glycerol 3-phosphate + Choline. sn-Glycero-3-phosphocholine + H2O <=> Choline + sn-Glycerol 3-phosphate (R01030, EC 3.1.4.46). Catalysed by glycerophosphoryl diester phosphodiesterase: RHODO2019_07455, RHODO2019_08030, RHODO2019_15900.
* sn-Glycerol 3-phosphate <=> Glycerone phosphate. sn-Glycerol 3-phosphate + NAD+ <=> Glycerone phosphate + NADH + H+ (R00842, EC 1.1.1.94). Catalysed by glycerol-3-phosphate dehydrogenase (NAD(P)+): RHODO2019_04275.
* 1-Acyl-sn-glycerol 3-phosphate => Phosphatidate. Phosphatidate + CoA <=> 1-Acyl-sn-glycerol 3-phosphate + Acyl-CoA (R02241, EC 2.3.1.51). Catalysed by 1-acyl-sn-glycerol-3-phosphate acyltransferase: RHODO2019_12835.
* sn-Glycerol 3-phosphate <=> Glycerone phosphate. sn-Glycerol 3-phosphate + NADP+ <=> Glycerone phosphate + NADPH + H+ (R00844, EC 1.1.1.94). Catalysed by glycerol-3-phosphate dehydrogenase (NAD(P)+): RHODO2019_04275.
* sn-Glycerol 3-phosphate <=> Glycerone phosphate. sn-Glycerol 3-phosphate + FAD <=> Glycerone phosphate + FADH2 (R00848, EC 1.1.5.3). Catalysed by glycerol-3-phosphate dehydrogenase: RHODO2019_03240.
* Ethanolamine <=> Acetaldehyde. Ethanolamine <=> Acetaldehyde + Ammonia (R00749, EC 4.3.1.7). Catalysed by ethanolamine ammonia-lyase large subunit: RHODO2019_13725; ethanolamine ammonia-lyase small subunit: eutC (RHODO2019_13730).
* sn-Glycero-3-phosphoethanolamine => Ethanolamine + sn-Glycerol 3-phosphate. sn-Glycero-3-phosphoethanolamine + H2O <=> Ethanolamine + sn-Glycerol 3-phosphate (R01470, EC 3.1.4.46). Catalysed by glycerophosphoryl diester phosphodiesterase: RHODO2019_07455, RHODO2019_08030, RHODO2019_15900.
* CDP-diacylglycerol => Phosphatidylglycerophosphate. CDP-diacylglycerol + sn-Glycerol 3-phosphate <=> CMP + Phosphatidylglycerophosphate (R01801, EC 2.7.8.5). Catalysed by CDP-diacylglycerol---glycerol-3-phosphate 3-phosphatidyltransferase: pgsA (RHODO2019_05180).
* CDP-diacylglycerol + Phosphatidylglycerol => Cardiolipin. Phosphatidylglycerol + CDP-diacylglycerol <=> Cardiolipin + CMP (R02030, EC 2.7.8.41). Catalysed by cardiolipin synthase (CMP-forming): RHODO2019_08410.

Compounds on the reference map, across all species:
Acyl-CoA; L-Serine; Acetaldehyde; sn-Glycerol 3-phosphate; Glycerone phosphate; Choline; Phosphatidylcholine; Ethanolamine; CDP-diacylglycerol; CDP-choline; Phosphatidylglycerol; Ethanolamine phosphate; Phosphatidylethanolamine; Phosphatidate; CDP-glycerol; CDP-ethanolamine; Choline phosphate; sn-Glycerol 1-phosphate; 1,2-Diacyl-sn-glycerol; sn-Glycero-3-phosphocholine; 1-Acyl-sn-glycerol 3-phosphate; 1-Phosphatidyl-D-myo-inositol; N-Methylethanolamine phosphate; sn-Glycero-3-phosphoethanolamine; Phosphatidyl-N-methylethanolamine; Acetylcholine; Phosphatidylserine; Acylglycerone phosphate; 1-Acylglycerophosphoinositol; L-Serine-phosphoethanolamine; Phosphatidylglycerophosphate; 2-Acyl-sn-glycerol 3-phosphate; 1-Acyl-sn-glycero-3-phosphocholine; 2-Acyl-sn-glycero-3-phosphocholine; Phosphatidyl-N-dimethylethanolamine; 1-Acyl-sn-glycero-3-phosphoethanolamine; 3-(O-Geranylgeranyl)-sn-glycerol 1-phosphate; 2,3-Bis-(O-geranylgeranyl)-sn-glycerol 1-phosphate; 2-Acyl-sn-glycero-3-phosphoethanolamine; 2-Acyl-sn-glycero-3-phosphoserine; Aminoacyl-phosphatidylglycerol; Cardiolipin; Triethanolamine; Diethanolamine; Phosphodimethylethanolamine; CDP-2,3-bis-(O-geranylgeranyl)-sn-glycerol; 1-Acyl-sn-glycero-3-phosphoserine; 1-Acyl-sn-glycero-3-phosphoglycerol; Monolysocardiolipin; Diacylglycerylhomoserine; Diacylglyceryl-N,N,N-trimethylhomoserine; 2,3-Bis-(O-geranylgeranyl)-sn-glycero-1-phospho-L-serine; 2,3-Bis-(O-phytanyl)-sn-glycerol 1-phosphate; Heptaprenylglyceryl phosphate; Heptaprenylglycerol; Diacetylheptaprenylglycerol

This pathway is Glycerophospholipid metabolism - Rhodococcus antarcticus.
KEGG pathway rant00564
Class: Metabolism > Lipid metabolism

Modules complete in this genome:
* Phosphatidylethanolamine (PE) biosynthesis, PA => PS => PE (M00093)

Related pathways:
* Glycolysis / Gluconeogenesis; Glycine, serine and threonine metabolism; Glycerolipid metabolism; Inositol phosphate metabolism; Pyruvate metabolism
